Organism: Nothoprocta pentlandii. Proteins placed by automatic annotation (unreviewed entries).

Other members. Genes: Gk (NOTPEN_R05832, A0A7K6ZE77)

Pathway: glycerol degradation via glycerol kinase pathway (polyol metabolism) in Nothoprocta pentlandii.
